Organism: Callithrix jacchus

Ligands in cell-cell communication lists:
- ADAM15: listed by ConnectomeDB2025; inferred from the human pair; PMID 9914169
- ADAM17: listed by ConnectomeDB2025; inferred from the human pair; PMID 14970227
- AGGF1: listed by ConnectomeDB2025; inferred from the human pair; PMID 34551592
- ANGPT1: listed by ConnectomeDB2025; inferred from the human pair; PMID 15781448
- ANGPT2: listed by ConnectomeDB2025; inferred from the human pair; PMID 16424009
- ANGPTL2: listed by ConnectomeDB2025; inferred from the human pair; PMID 29074299
- ANGPTL4: listed by ConnectomeDB2025; inferred from the human pair; PMID 21841165
- CCN2: listed by ConnectomeDB2025; inferred from the human pair; PMID 18167060
- CCN3: listed by ConnectomeDB2025; inferred from the human pair; PMID 12695522
- CCN4: listed by ConnectomeDB2025; inferred from the human pair; PMID 29330021
- CD40LG (CD40 ligand): listed by ConnectomeDB2025; inferred from the human pair; PMID 22461623, 33571526
- COL18A1: listed by ConnectomeDB2025; inferred from the human pair; PMID 11158588, 12682293
- COL4A3: listed by ConnectomeDB2025; inferred from the human pair; PMID 12682293
- CXCL12: listed by ConnectomeDB2025; inferred from the human pair; PMID 29301984
- ENSCJAG00000006614: listed by ConnectomeDB2025; inferred from the human pair; PMID 25398877
- FBN1: listed by ConnectomeDB2025; inferred from the human pair; PMID 12807887, 20686071
- FGA: listed by ConnectomeDB2025; inferred from the human pair; PMID 11011154
- FN1: listed by ConnectomeDB2025; inferred from the human pair; PMID 36812915, 9211865
- IL1B: listed by ConnectomeDB2025; inferred from the human pair; PMID 29030430
- L1CAM: listed by ConnectomeDB2025; inferred from the human pair; PMID 10871287, 8557754, 9396761
- MIA: listed by ConnectomeDB2025; inferred from the human pair; PMID 16517605
- SPON2: listed by ConnectomeDB2025; inferred from the human pair; PMID 16917498, 29440144
- SPP1: listed by ConnectomeDB2025; inferred from the human pair; PMID 39721032
- TGM2: listed by ConnectomeDB2025; inferred from the human pair; PMID 10816592
- THBS4: listed by ConnectomeDB2025; inferred from the human pair; PMID 32567740
- THY1: listed by ConnectomeDB2025; inferred from the human pair; PMID 25216363
- VTN: listed by ConnectomeDB2025; inferred from the human pair; PMID 11331280

Receptor: ITGA5